One subsystem of EMBL GEMs Roseovarius aestuarii CECT 7745, a genome-scale metabolic model of Roseovarius aestuarii CECT 7745: 3 reactions and 1 gene.
The model file names no subsystems; reactions are grouped by the subsystem or pathway that their identifiers have in BiGG, VMH, KEGG or MetaCyc, so a group may be only a fragment of its pathway.

reaction | equation | compartment | EC | gene rule | PMID
Deoxyadenosine kinase | ATP + Deoxyadenosine → ADP + DAMP + H+ | cytosol | 2.7.1.76 | - | -
Deoxyguanosine kinase | ATP + Deoxyguanosine → ADP + DGMP + H+ | cytosol | 2.7.1.113, 2.7.1.145, 2.7.1.74 | - | -
Gnnuc | Guanosine + H2O → Guanine + D-Ribose | cytosol | 3.2.2.8 | WP_085800238.1 | -

Subsystem: Purine metabolism